Organism: Teichococcus rhizosphaerae. Proteins placed by automatic annotation (unreviewed entries).

Sub-pathway: phosphatidylethanolamine from CDP-diacylglycerol
Step 2 of 2: phosphatidylserine decarboxylase (EC 4.1.1.65). Genes: psd (CR162_04730, A0A2C7AG59)
  a 1,2-diacyl-sn-glycero-3-phospho-L-serine + H(+) = a 1,2-diacyl-sn-glycero-3-phosphoethanolamine + CO2 [RHEA:20828]

Pathway: phosphatidylethanolamine biosynthesis (phospholipid metabolism) in Teichococcus rhizosphaerae.
